MapMan bin: Multi-process regulation > phosphatidylinositol and inositol phosphate system > degradation > phosphatidylinositol 3-phosphate phosphatase (MTM)
Species: Setaria italica
Database: MapMan bin assignment (PLAZA 5.0)
Identifier: 27.5.2.6
Parent bin: Multi-process regulation > phosphatidylinositol and inositol phosphate system > degradation

Genes assigned to this bin (1):
- Seita.6G246000
